One subsystem of Gut microbiome atlas model msp_1948, a genome-scale metabolic model of Faecalicatena orotica (metagenomic species pangenome msp_1948): 4 reactions.
The model file names no subsystems; reactions are grouped by the subsystem or pathway that their identifiers have in BiGG, VMH, KEGG or MetaCyc, so a group may be only a fragment of its pathway.

1. Acetyl-CoA:acetyl-CoA C-acetyltransferase, EC 2.3.1.16, 2.3.1.9
   CoA + Acetoacetyl-CoA => 2 Acetyl-CoA  (cytosol)

2. (S)-3-Hydroxybutanoyl-CoA:NAD+ oxidoreductase, EC 1.1.1.35, 1.1.1.211
   NADH + H+ + Acetoacetyl-CoA => NAD + (S)-3-Hydroxybutyryl-CoA  (cytosol)

3. primary_alcohol:NAD+ oxidoreductase, EC 1.1.1.1, 1.1.1.71
   NADH + H+ + RCHO => NAD + 1-Alcohol  (cytosol)

4. Rubredoxin:NAD+ oxidoreductase, EC 1.18.1.1, 1.18.1.4
   NAD + Reduced rubredoxin <=> NADH + H+ + Oxidized rubredoxin  (cytosol)

Subsystem: Fatty Acid Degradation